Organism: Beta vulgaris subsp. vulgaris
Source: MapMan bin assignment (MapMan store resource 534)

Genes assigned to this bin (1):
- bv6_150440_jseh

MapMan bin: Lipid metabolism > sphingolipid metabolism > sphingolipid phosphorylation > long-chain base phosphate metabolism > sphingosine-1-phosphate lyase (DPL1)
Identifier: 5.4.5.3.4
Parent bin: Lipid metabolism > sphingolipid metabolism > sphingolipid phosphorylation > long-chain base phosphate metabolism
